Receptor: RUL1
Organism: Arabidopsis thaliana

Ligands in cell-cell communication lists:
- AT1G24140: listed by PlantPhoneDB; from orthologs
- AT1G59970: listed by PlantPhoneDB; from orthologs
- CLE41 (CLAVATA3/ESR (CLE)-related protein 41): listed by PlantPhoneDB; from STRING
- CLE44 (CLAVATA3/ESR (CLE)-related protein 44): listed by PlantPhoneDB; from STRING
- MMP: listed by PlantPhoneDB; from orthologs